A KEGG organism pathway
Organism: Clostridium saccharoperbutylacetonicum (Prokaryotes > Bacteria > Clostridia > Clostridium)
Derived from the reference map by orthology, which does not show that the pathway is active here.

## Reactions
- L-Tyrosine <=> 3-(4-Hydroxyphenyl)pyruvate. L-Tyrosine + 2-Oxoglutarate <=> 3-(4-Hydroxyphenyl)pyruvate + L-Glutamate (R00734, EC 2.6.1.1, 2.6.1.9). Catalysed by aspartate aminotransferase: aspB (Cspa_c45970); histidinol-phosphate aminotransferase: hisC1 (Cspa_c14220), hisC2 (Cspa_c15350), hisC3 (Cspa_c33730); aspartate aminotransferase: Cspa_c35220.
- Tyramine => 4-Hydroxyphenylacetaldehyde. Tyramine + H2O + Oxygen <=> 4-Hydroxyphenylacetaldehyde + Ammonia + Hydrogen peroxide (R02382, EC 1.4.3.4). Catalysed by monoamine oxidase: Cspa_c19710, Cspa_c43710.
- Succinate semialdehyde => Succinate. Succinate semialdehyde + NAD+ + H2O <=> Succinate + NADH + H+ (R00713, EC 1.2.1.16). Catalysed by succinate-semialdehyde dehydrogenase / glutarate-semialdehyde dehydrogenase: ssdA (Cspa_c32550).
- Succinate semialdehyde => Succinate. Succinate semialdehyde + NADP+ + H2O <=> Succinate + NADPH + H+ (R00714, EC 1.2.1.16, 1.2.1.79). Catalysed by succinate-semialdehyde dehydrogenase / glutarate-semialdehyde dehydrogenase: ssdA.
- Dopamine => 3,4-Dihydroxyphenylacetaldehyde. Dopamine + H2O + Oxygen <=> 3,4-Dihydroxyphenylacetaldehyde + Ammonia + Hydrogen peroxide (R04300, EC 1.4.3.4). Catalysed by monoamine oxidase: Cspa_c19710, Cspa_c43710.
- 3-Methoxytyramine => 3-Methoxy-4-hydroxyphenylacetaldehyde. 3-Methoxytyramine + H2O + Oxygen <=> 3-Methoxy-4-hydroxyphenylacetaldehyde + Hydrogen peroxide + Ammonia (R04890, EC 1.4.3.4). Catalysed by monoamine oxidase: Cspa_c19710, Cspa_c43710.
- L-Noradrenaline => 3,4-Dihydroxymandelaldehyde. L-Noradrenaline + H2O + Oxygen <=> 3,4-Dihydroxymandelaldehyde + Ammonia + Hydrogen peroxide (R02532, EC 1.4.3.4). Catalysed by monoamine oxidase: Cspa_c19710, Cspa_c43710.
- L-Normetanephrine => 3-Methoxy-4-hydroxyphenylglycolaldehyde. L-Normetanephrine + H2O + Oxygen <=> 3-Methoxy-4-hydroxyphenylglycolaldehyde + Ammonia + Hydrogen peroxide (R04893, EC 1.4.3.4). Catalysed by monoamine oxidase: Cspa_c19710, Cspa_c43710.
- L-Adrenaline => 3,4-Dihydroxymandelaldehyde. L-Adrenaline + H2O + Oxygen <=> 3,4-Dihydroxymandelaldehyde + Methylamine + Hydrogen peroxide (R02919, EC 1.4.3.4). Catalysed by monoamine oxidase: Cspa_c19710, Cspa_c43710.
- L-Metanephrine => 3-Methoxy-4-hydroxyphenylglycolaldehyde. L-Metanephrine + H2O + Oxygen <=> 3-Methoxy-4-hydroxyphenylglycolaldehyde + Hydrogen peroxide + Methylamine (R04894, EC 1.4.3.4). Catalysed by monoamine oxidase: Cspa_c19710, Cspa_c43710.
- 3,4-Dihydroxyphenylethyleneglycol <=> 3,4-Dihydroxymandelaldehyde. 3,4-Dihydroxyphenylethyleneglycol + NAD+ <=> 3,4-Dihydroxymandelaldehyde + NADH + H+ (R04880, EC 1.1.1.1). Catalysed by acetaldehyde dehydrogenase / alcohol dehydrogenase: adhE2 (Cspa_c37180).

Name of this pathway: Tyrosine metabolism - Clostridium saccharoperbutylacetonicum
KEGG pathway csr00350
Class: Metabolism > Amino acid metabolism
